EMBL GEMs Mycobacterium intermedium DSM 44049: Histidine metabolism
Organism: Mycobacterium intermedium DSM 44049
10 reactions and 12 genes.
The model file names no subsystems; reactions are grouped by the subsystem or pathway that their identifiers have in BiGG, VMH, KEGG or MetaCyc, so a group may be only a fragment of its pathway.

reaction | equation | compartment | EC | gene rule | PMID
PRPPS: Phosphoribosylpyrophosphate synthetase | ATP + Alpha-D-Ribose 5-phosphate ⇌ AMP + H+ + 5-Phospho-alpha-D-ribose 1-diphosphate | cytosol | 2.7.6.1 | WP_069418625.1 | -
ATPPRT: ATP phosphoribosyltransferase | ATP + 5-Phospho-alpha-D-ribose 1-diphosphate → Diphosphate + 1-(5-Phosphoribosyl)-ATP | cytosol | 2.4.2.17 | WP_069422469.1 | -
PRATPP: Phosphoribosyl-ATP pyrophosphatase | H2O + 1-(5-Phosphoribosyl)-ATP → H+ + Diphosphate + 1-(5-Phosphoribosyl)-AMP | cytosol | 3.6.1.31 | WP_069422468.1 | -
PRAMPC: Phosphoribosyl-AMP cyclohydrolase | H2O + 1-(5-Phosphoribosyl)-AMP → 1-(5-Phosphoribosyl)-5-[(5-phosphoribosylamino)methylideneamino]imidazole-4-carboxamide | cytosol | 3.5.4.19 | WP_069417097.1 | -
PRMICI: 1-(5-phosphoribosyl)-5-[(5-phosphoribosylamino)methylideneamino)imidazole-4-carboxamide isomerase | 1-(5-Phosphoribosyl)-5-[(5-phosphoribosylamino)methylideneamino]imidazole-4-carboxamide ⇌ 5-[(5-phospho-1-deoxyribulos-1-ylamino)methylideneamino]-1-(5-phosphoribosyl)imidazole-4-carboxamide | cytosol | 5.3.1.16 | WP_069417094.1 | -
IG3PS: Imidazole-glycerol-3-phosphate synthase | L-Glutamine + 5-[(5-phospho-1-deoxyribulos-1-ylamino)methylideneamino]-1-(5-phosphoribosyl)imidazole-4-carboxamide → 5-Amino-1-(5-Phospho-D-ribosyl)imidazole-4-carboxamide + D-erythro-1-(Imidazol-4-yl)glycerol 3-phosphate + L-Glutamate + H+ | cytosol | 4.1.3.- | WP_069417096.1 | -
IGPDH: Imidazoleglycerol-phosphate dehydratase | D-erythro-1-(Imidazol-4-yl)glycerol 3-phosphate → H2O + 3-(Imidazol-4-yl)-2-oxopropyl phosphate | cytosol | 4.2.1.19 | WP_069417092.1 | -
HSTPT: Histidinol-phosphate transaminase | L-Glutamate + 3-(Imidazol-4-yl)-2-oxopropyl phosphate → 2-Oxoglutarate + L-Histidinol phosphate | cytosol | 2.6.1.9 | WP_069417091.1 or WP_069420013.1 or WP_069420120.1 | -
HISTP: Histidinol-phosphatase | H2O + L-Histidinol phosphate → L-Histidinol + Phosphate | cytosol | 3.1.3.15 | WP_069419145.1 | -
HISTD: Histidinol dehydrogenase | H2O + L-Histidinol + 2 Nicotinamide adenine dinucleotide → 3 H+ + L-Histidine + 2 Nicotinamide adenine dinucleotide - reduced | cytosol | 1.1.1.23 | WP_069417090.1 | -